Regulon: 939925 targets
Species: Arabidopsis lyrata
Database: PlantRegMap
Method: promoter scan with the factor's binding motif, no further support

Genes with the motif in their promoter (355):
893553, 921734, 946057, 933726, 929807, 477436, 940531, 935266, 479051, 925197, 947105, 937479, 942086, 930107, 489298, 941400, 481422, 949031, 494231, 332256, 473483, 941035, 946673, 922479, 938469,
488871, 949785, 496584, 929853, 474002, 887802, 916345, 932701, 327206, 919969, 494865, 930512, 470901, 941983, 906741, 941473, 937250, 935037, 936852, 490026, 947362, 937613, 475095, 496303, 473891,
492193, 485972, 934591, 904035, 947361, 920871, 919535, 481532, 942051, 922152, 931443, 947835, 927681, 470584, 941077, 951758, 358254, 931537, 497208, 481161, 945114, 943466, 914816, 476480, 486463,
912583, 481097, 933611, 475916, 907803, 473587, 951075, 486421, 473514, 471741, 921650, 923607, 346008, 938991, 931964, 903545, 481412, 944174, 948276, 910311, 949899, 914882, 355262, 919881, 913831,
343134, 493466, 936456, 948161, 481603, 895867, 948065, 497083, 923861, 887710, 484525, 470899, 480601, 342859, 332363, 481861, 473214, 899513, 935536, 933960, 317170, 908362, 313201, 916047, 951742,
921649, 496927, 935267, 933507, 926612, 942065, 939524, 941784, 314295, 333237, 354580, 489018, 495515, 907595, 491276, 942058, 483047, 486028, 932956, 952059, 901307, 930560, 932307, 326886, 494689,
489063, 935265, 947825, 496679, 480394, 485347, 929199, 340908, 914784, 947261, 470297, 491823, 478024, 484647, 484191, 930482, 922450, 939525, 492979, 928561, 920107, 920106, 946201, 331330, 948595,
473819, 941403, 478215, 483062, 891285, 921674, 926700, 936961, 902275, 488230, 952635, 908588, 486422, 484546, 908149, 947246, 474228, 898070, 487207, 952482, 896935, 487074, 920639, 941427, 477525,
925630, 941393, 931490, 480586, 894085, 320865, 480938, 894929, 922683, 907325, 939853, 950700, 926953, 343314, 942848, 925981, 910662, 947092, 937809, 897037, 492573, 484195, 359210, 357101, 891291,
891098, 491340, 889834, 472236, 476532, 935343, 915592, 476152, 915296, 473156, 477260, 914689, 900201, 493298, 923253, 934441, 922741, 484979, 339148, 887811, 314794, 925924, 895001, 888175, 946937,
921363, 915161, 326573, 949618, 933030, 486927, 489253, 918148, 933051, 948906, 313543, 928372, 906130, 901750, 346776, 947990, 494662, 496747, 493365, 923911, 931483, 917590, 917732, 900665, 934024,
947660, 491224, 948992, 486872, 948844, 470535, 347200, 918772, 473396, 891941, 927256, 320989, 492542, 936611, 907930, 475457, 931764, 327304, 938638, 488300, 905451, 922273, 495910, 936100, 951784,
924306, 930511, 951801, 925397, 356893, 487064, 942500, 907619, 951654, 936993, 488536, 912807, 925980, 906982, 891351, 913935, 897469, 925420, 473787, 329917, 951689, 890684, 891082, 336990, 937399,
945487, 486427, 927703, 356882, 475786, 921026, 492558, 346626, 497372, 939034, 931246, 947377, 471762, 942397, 950033, 330428, 489297, 947152, 494664, 470900, 471706, 924702, 943600, 472748, 906020,
935246, 894950, 906062, 482801, 899504
